Cytoskeleton organisation > actin and tubulin folding > Prefoldin co-chaperone complex > component PFD3
Allium sativum, MapMan bin assignment (PLAZA 5.0)

Identifier: 20.3.2.3
Parent bin: Cytoskeleton organisation > actin and tubulin folding > Prefoldin co-chaperone complex

Genes assigned to this bin (1):
- Asa7G07396
